Glycerolipid metabolism - Blautia wexlerae
KEGG pathway bwx00561
Organism: Blautia wexlerae (Prokaryotes > Bacteria > Clostridia > Blautia)
Derived from the reference map by orthology, which does not show that the pathway is active here.
Class: Metabolism > Lipid metabolism

Reactions
1-Acyl-sn-glycerol 3-phosphate => Phosphatidate. Phosphatidate + CoA <=> 1-Acyl-sn-glycerol 3-phosphate + Acyl-CoA (R02241, EC 2.3.1.51). Catalysed by 1-acyl-sn-glycerol-3-phosphate acyltransferase: NQ550_00130, NQ550_00640.
Glycerol => sn-Glycerol 3-phosphate. ATP + Glycerol <=> ADP + sn-Glycerol 3-phosphate (R00847, EC 2.7.1.30). Catalysed by glycerol kinase: glpK (NQ550_01160), glpK (NQ550_09340).
Acyl phosphate + sn-Glycerol 3-phosphate => 1-Acyl-sn-glycerol 3-phosphate. Acyl phosphate + sn-Glycerol 3-phosphate <=> 1-Acyl-sn-glycerol 3-phosphate + Orthophosphate (R12241, EC 2.3.1.275). Catalysed by acyl phosphate:glycerol-3-phosphate acyltransferase: plsY (NQ550_13555).
Digalactosyl-diacylglycerol => 1,2-Diacyl-3-beta-D-galactosyl-sn-glycerol. Digalactosyl-diacylglycerol + H2O <=> 1,2-Diacyl-3-beta-D-galactosyl-sn-glycerol + D-Galactose (R04470, EC 3.2.1.22). Catalysed by alpha-galactosidase: NQ550_16720, NQ550_16750.
D-Glyceraldehyde <=> D-Glycerate. D-Glyceraldehyde + NAD+ + H2O <=> D-Glycerate + NADH + H+ (R01752, EC 1.2.1.3). Catalysed by aldehyde dehydrogenase (NAD+): NQ550_11375.
D-Glycerate => 2-Phospho-D-glycerate. D-Glycerate + ATP <=> 2-Phospho-D-glycerate + ADP (R08572, EC 2.7.1.165). Catalysed by glycerate 2-kinase: NQ550_19130.
Acyl-[acyl-carrier protein] => Acyl phosphate. Acyl-[acyl-carrier protein] + Orthophosphate <=> Acyl phosphate + Acyl-carrier protein (R12240, EC 2.3.1.274). Catalysed by phosphate acyltransferase: plsX (NQ550_07600).
